Styrene degradation - Octadecabacter temperatus
KEGG pathway otm00643
Organism: Octadecabacter temperatus (Prokaryotes > Bacteria > Alphaproteobacteria > Octadecabacter)
Genes are placed on KEGG's reference pathway by orthology. The organism may not use every step.
Class: Metabolism > Xenobiotics biodegradation and metabolism

## Reactions
  Acrylonitrile => Acrylamide. Acrylamide <=> Acrylonitrile + H2O (R05379, EC 4.2.1.84). Catalysed by nitrile hydratase subunit alpha: OSB_19900; nitrile hydratase subunit beta: nthB_1 (OSB_19880), nthB_2 (OSB_19890).
  Acrylamide => Acrylic acid. Acrylic acid + Ammonia <=> Acrylamide + H2O (R05551, EC 3.5.1.4). Catalysed by amidase: atzE (OSB_15790).
  Phenylacetonitrile => 2-Phenylacetamide. Phenylacetonitrile + H2O <=> 2-Phenylacetamide (R07854, EC 4.2.1.84). Catalysed by nitrile hydratase subunit alpha: OSB_19900; nitrile hydratase subunit beta: nthB_1, nthB_2.
  2-Phenylacetamide => Phenylacetic acid. 2-Phenylacetamide + H2O <=> Phenylacetic acid + Ammonia (R02540, EC 3.5.1.4). Catalysed by amidase: atzE.
